GMP biosynthesis in Alkaliphilus peptidifermentans DSM 18978

Class: Purine metabolism. Proteins placed by automatic annotation (unreviewed entries).

Sub-pathway: GMP from XMP (L-Gln route)
Step 1 of 1: GMP synthase (glutamine-hydrolyzing) (EC 6.3.5.2). Genes: guaA (SAMN03080606_02296, A0A1G5I9P6)
  XMP + L-glutamine + ATP + H2O = GMP + L-glutamate + AMP + diphosphate + 2 H(+) [RHEA:11680]
